Organism: Actinophytocola algeriensis. Proteins placed by automatic annotation (unreviewed entries).

Sub-pathway: 5-aminolevulinate from L-glutamyl-tRNA(Glu)
Step 1 of 2: glutamyl-tRNA reductase (EC 1.2.1.70). Genes: hemA (FHR82_008102, A0A7W7QEU9)
  (S)-4-amino-5-oxopentanoate + tRNA(Glu) + NADP(+) = L-glutamyl-tRNA(Glu) + NADPH + H(+) [RHEA:12344]
Step 2 of 2: glutamate-1-semialdehyde 2,1-aminomutase (EC 5.4.3.8). Genes: hemL (FHR82_008110, A0A7W7QEJ7)
  (S)-4-amino-5-oxopentanoate = 5-aminolevulinate [RHEA:14265]

Sub-pathway: coproporphyrinogen-III from 5-aminolevulinate
Step 1 of 4: porphobilinogen synthase (EC 4.2.1.24). Genes: FHR82_008105 (A0A7W7VJ01)
  2 5-aminolevulinate = porphobilinogen + 2 H2O + H(+) [RHEA:24064]
Step 4 of 4: uroporphyrinogen decarboxylase (EC 4.1.1.37). Genes: hemE (FHR82_001166, A0A7W7Q0Y6)
  uroporphyrinogen III + 4 H(+) = coproporphyrinogen III + 4 CO2 [RHEA:19865]

Pathway: protoporphyrin-IX biosynthesis (porphyrin-containing compound metabolism) in Actinophytocola algeriensis.
